Carbon fixation pathways in prokaryotes - Streptomyces yangpuensis
KEGG pathway syan00720
Organism: Streptomyces yangpuensis (Prokaryotes > Bacteria > Actinomycetota > Streptomyces)
Genes are placed on KEGG's reference pathway by orthology. The organism may not use every step.
Class: Metabolism > Energy metabolism

Phosphate acetyltransferase-acetate kinase pathway, acetyl-CoA => acetate (module M00579, complete in this genome):
(1) Acetyl-CoA <=> Acetyl phosphate. Acetyl-CoA + Orthophosphate <=> CoA + Acetyl phosphate (R00230, EC 2.3.1.8). Catalysed by phosphate acetyltransferase: pta (NRK68_23750).
(2) Acetyl phosphate <=> Acetate. ATP + Acetate <=> ADP + Acetyl phosphate (R00315, EC 2.7.2.1). Catalysed by acetate kinase: NRK68_23745.

Reductive citrate cycle (Arnon-Buchanan cycle) (module M00173, partly present):
(1) Acetyl-CoA => Pyruvate. 2 Reduced ferredoxin + Acetyl-CoA + CO2 + 2 H+ <=> 2 Oxidized ferredoxin + Pyruvate + CoA (R01196, EC 1.2.7.11). Catalysed by 2-oxoglutarate/2-oxoacid ferredoxin oxidoreductase subunit alpha: NRK68_19860; 2-oxoglutarate/2-oxoacid ferredoxin oxidoreductase subunit beta: NRK68_19855.
(2) Pyruvate => Phosphoenolpyruvate. ATP + Pyruvate + H2O <=> AMP + Phosphoenolpyruvate + Orthophosphate (R00199, EC 2.7.9.2). Catalysed by pyruvate, water dikinase: ppsA (NRK68_01900). Alternatively: ATP + Pyruvate + Orthophosphate <=> AMP + Phosphoenolpyruvate + Diphosphate (R00206, EC 2.7.9.1). Catalysed by pyruvate, orthophosphate dikinase: ppdK (NRK68_11295).
(3) Phosphoenolpyruvate => Oxaloacetate. Orthophosphate + Oxaloacetate <=> H2O + Phosphoenolpyruvate + CO2 (R00345, EC 4.1.1.31). Catalysed by phosphoenolpyruvate carboxylase: ppc (NRK68_13840).
(4) Oxaloacetate => (S)-Malate. (S)-Malate + NAD+ <=> Oxaloacetate + NADH + H+ (R00342, EC 1.1.1.37). Catalysed by malate dehydrogenase: NRK68_20745.
(5) (S)-Malate <=> Fumarate. (S)-Malate <=> Fumarate + H2O (R01082, EC 4.2.1.2). Catalysed by fumarate hydratase, class I: NRK68_21760; fumarate hydratase, class II: NRK68_21735.
(6) Fumarate <=> Succinate. Quinone + Succinate <=> Hydroquinone + Fumarate (R02164, EC 1.3.5.1). Catalysed by succinate dehydrogenase flavoprotein subunit: sdhA (NRK68_20880), NRK68_22180, NRK68_29975; succinate dehydrogenase iron-sulfur subunit: NRK68_20875, NRK68_22175, NRK68_29980; succinate dehydrogenase cytochrome b subunit: sdhC (NRK68_20890), NRK68_29970; succinate dehydrogenase membrane anchor subunit: NRK68_20885.
(7) Succinate => Succinyl-CoA. ATP + Succinate + CoA <=> ADP + Orthophosphate + Succinyl-CoA (R00405, EC 6.2.1.5). Catalysed by succinyl-CoA synthetase alpha subunit: sucD (NRK68_20700); succinyl-CoA synthetase beta subunit: sucC (NRK68_20695).
(8) Succinyl-CoA => 2-Oxoglutarate. 2 Reduced ferredoxin + Succinyl-CoA + CO2 + 2 H+ <=> 2 Oxidized ferredoxin + 2-Oxoglutarate + CoA (R01197, EC 1.2.7.11, 1.2.7.3). Catalysed by 2-oxoglutarate/2-oxoacid ferredoxin oxidoreductase subunit alpha: NRK68_19860; 2-oxoglutarate/2-oxoacid ferredoxin oxidoreductase subunit beta: NRK68_19855.
(9) 2-Oxoglutarate => Isocitrate. Isocitrate + NADP+ <=> 2-Oxoglutarate + CO2 + NADPH + H+ (R00267, EC 1.1.1.42). Catalysed by isocitrate dehydrogenase: NRK68_29000.
(10) Isocitrate => cis-Aconitate. Isocitrate <=> cis-Aconitate + H2O (R01900, EC 4.2.1.3). Catalysed by aconitate hydratase A / 2-methylisocitrate dehydratase: acnA (NRK68_26620).
(11) cis-Aconitate => Citrate. Citrate <=> cis-Aconitate + H2O (R01325, EC 4.2.1.3). Catalysed by aconitate hydratase A / 2-methylisocitrate dehydratase: acnA.
(12) Citrate => (3S)-Citryl-CoA. Reaction R01322. No gene is listed for this step.
(13) (3S)-Citryl-CoA => Oxaloacetate + Acetyl-CoA. Reaction R00354. No gene is listed for this step.

Further reactions:
* (S)-Methylmalonyl-CoA => (R)-Methylmalonyl-CoA. (R)-Methylmalonyl-CoA <=> (S)-Methylmalonyl-CoA (R02765, EC 5.1.99.1). Catalysed by methylmalonyl-CoA/ethylmalonyl-CoA epimerase: mce (NRK68_23620).
* (R)-Methylmalonyl-CoA <=> Succinyl-CoA (R00833, EC 5.4.99.2). Catalysed by methylmalonyl-CoA mutase: scpA (NRK68_26240), mutA (NRK68_26245); methylmalonyl-CoA mutase, N-terminal domain: NRK68_20915.
* Acetoacetyl-CoA => Acetyl-CoA. 2 Acetyl-CoA <=> CoA + Acetoacetyl-CoA (R00238, EC 2.3.1.9). Catalysed by acetyl-CoA C-acetyltransferase: NRK68_03405, NRK68_13620, NRK68_23625, NRK68_28550.
* 10-Formyltetrahydrofolate => 5,10-Methenyltetrahydrofolate. 5,10-Methenyltetrahydrofolate + H2O <=> 10-Formyltetrahydrofolate + H+ (R01655, EC 3.5.4.9). Catalysed by methylenetetrahydrofolate dehydrogenase (NADP+) / methenyltetrahydrofolate cyclohydrolase: NRK68_20735, NRK68_28245.
* 5,10-Methenyltetrahydrofolate => 5,10-Methylenetetrahydrofolate. 5,10-Methylenetetrahydrofolate + NADP+ <=> 5,10-Methenyltetrahydrofolate + NADPH (R01220, EC 1.5.1.5). Catalysed by methylenetetrahydrofolate dehydrogenase (NADP+) / methenyltetrahydrofolate cyclohydrolase: NRK68_20735, NRK68_28245.
* 5,10-Methylenetetrahydrofolate => 5-Methyltetrahydrofolate. 5-Methyltetrahydrofolate + NAD+ <=> 5,10-Methylenetetrahydrofolate + NADH + H+ (R07168, EC 1.5.1.54). Catalysed by methylenetetrahydrofolate reductase (NADH): metF (NRK68_09560).
* Acetate => Acetyl-CoA. ATP + Acetate + CoA <=> AMP + Diphosphate + Acetyl-CoA (R00235, EC 6.2.1.1). Catalysed by acetyl-CoA synthetase: acsA (NRK68_01760), acs (NRK68_18340), NRK68_27620.

Modules complete in this genome:
* Phosphate acetyltransferase-acetate kinase pathway, acetyl-CoA => acetate (M00579)
